Gut microbiome atlas model msp_1908: Reactions with no subsystem (part 2 of 2)
Organism: unclassified Clostridioides (metagenomic species pangenome msp_1908)
234 reactions.

reaction | equation | compartment | EC | gene rule | PMID
rxn05778 | NADH + NH3 + 2-Oxo acid → H2O + NAD + alpha-Amino acid | cytosol | 1.4.1.1, 1.4.1.2, 1.4.1.3, 1.4.1.4, 1.4.1.5, 1.4.1.7, 1.4.1.8, 1.4.1.9, 1.4.1.10, 1.4.1.12, 1.4.1.15, 1.4.1.19, 1.4.1.20 | - | -
rxn05779 | NADPH + NH3 + 2-Oxo acid → H2O + NADP + alpha-Amino acid | cytosol | 1.4.1.1, 1.4.1.2, 1.4.1.3, 1.4.1.4, 1.4.1.5, 1.4.1.7, 1.4.1.8, 1.4.1.9, 1.4.1.10, 1.4.1.12, 1.4.1.15, 1.4.1.19, 1.4.1.20 | - | -
rxn06108: NADH:ubiquinone oxidoreductase | NADH + H+ + Q → NAD + QH2 | cytosol | 1.6.5.3 | - | -
rxn06194: Protein glutamine amidohydrolase | H2O + Protein glutamine → NH3 + Protein glutamate | cytosol | 3.5.1.44 | - | -
rxn06285 | S-Adenosyl-L-methionine + DNA adenine → S-Adenosyl-homocysteine + H+ + DNA 6-methylaminopurine | cytosol | 2.1.1.72 | - | -
rxn06298: tRNA-uridine uracilmutase | tRNA uridine → tRNA pseudouridine | cytosol | 5.4.99.12 | - | -
rxn06485: tRNA-guanine:queuine tRNA-ribosyltransferase | Base Q + tRNA guanine → H+ + Guanine + tRNA queuine | cytosol | 2.4.2.29 | - | -
rxn06608: (5-Glutamyl)-peptide:amino-acid 5-glutamyltransferase | H+ + Amino acid + (5-L-Glutamyl)-peptide ⇌ Peptide + 5-L-Glutamyl amino acid | cytosol | 2.3.2.2 | - | -
rxn06817: (5-Glutamyl)-peptide:amino-acid 5-glutamyltransferase | H+ + Se-Methylselenocysteine + (5-L-Glutamyl)-peptide ⇌ 5-L-Glutamyl-Se-methylselenocysteine + Peptide | cytosol | 2.3.2.2 | - | -
rxn06641: 2'-Deoxyribonucleoside diphosphate:oxidized-thioredoxin | trdrd + Ribonucleoside diphosphate → H2O + 2'-Deoxyribonucleoside diphosphate + trdox | cytosol | 1.17.4.1 | - | -
rxn06648: 2'-Deoxyribonucleoside triphosphate:oxydized-thioredoxin | Ribonucleoside triphosphate + trdrd → H2O + 2'-Deoxyribonucleoside triphosphate + trdox | cytosol | 1.17.4.2 | - | -
rxn06726: Biotin:apo-[acetyl-CoA:carbondioxide ligase (ADP-forming)] ligase | ATP + H+ + BIOT + Apo-[acetyl-CoA carboxylase] → PPi + AMP + Holo-[acetyl-CoA carboxylase] | cytosol | 6.3.4.15 | - | -
rxn06751: D-Galactosyl-N-acetyl-D-galactosaminyl-(N-acetylneuraminyl)-D- | H2O + GM1 → Galactose + GM2 | cytosol | 3.2.1.23 | - | -
rxn06768: Formate acetyltransferase-glycine | S-Adenosyl-L-methionine + Dihydroflavodoxin + [Formate C-acetyltransferase]-glycine ⇌ L-Methionine + 5'-Deoxyadenosine + Flavodoxin semiquinone + [Formate C-acetyltransferase]-glycin-2-yl radical | cytosol | 1.97.1.4 | - | -
rxn06823: Cyanoglycoside glucohydrolase | H2O + Cyanoglycoside → D-Glucose + Cyanohydrin | cytosol | 3.2.1.21 | - | -
rxn06889 | cis-3-Chloro-2-propene-1-ol → 2 H+ + cis-3-Chloroallyl aldehyde | cytosol | 1.1.1.1 | - | -
rxn07056 | H2O + Amide → NH3 + Carboxylic acid | cytosol | 3.5.1.1, 3.5.1.2, 3.5.1.3, 3.5.1.4, 3.5.1.5, 3.5.1.6, 3.5.1.12, 3.5.1.19, 3.5.1.20, 3.5.1.29, 3.5.1.30, 3.5.1.35, 3.5.1.38, 3.5.1.42, 3.5.1.43, 3.5.1.44 | - | -
rxn08131: 4-amino-2-methyl-5-phosphomethylpyrimidine synthetase | H2O + NAD + AIR → NADH + 2 Formate + 4 H+ + 4-Amino-5-phosphomethyl-2-methylpyrimidine | cytosol | - | - | -
rxn08546: glycerol-3-phosphate acyltransferase (C12:0) | Glycerol-3-phosphate + Dodecanoyl-ACP → ACP + 1-dodecanoyl-sn-glycerol 3-phosphate | cytosol | 2.3.1.15 | - | -
rxn08085: 1-tetradec-7-enoyl-sn-glycerol 3-phosphate O-acyltransferase (n-C14:1) | Tetradecenoyl-ACP + 1-tetradec-7-enoyl-sn-glycerol 3-phosphate ⇌ ACP + 1,2-ditetradec-7-enoyl-sn-glycerol 3-phosphate | cytosol | 2.3.1.51 | - | -
rxn08089: 1-octadec-7-enoyl-sn-glycerol 3-phosphate O-acyltransferase (n-C18:1) | Octadecenoyl-ACP + 1-octadec-11-enoyl-sn-glycerol 3-phosphate ⇌ ACP + 1,2-dioctadec-11-enoyl-sn-glycerol 3-phosphate | cytosol | 2.3.1.51 | - | -
rxn08548: glycerol-3-phosphate acyltransferase (C14:1) | Glycerol-3-phosphate + Tetradecenoyl-ACP ⇌ ACP + 1-tetradec-7-enoyl-sn-glycerol 3-phosphate | cytosol | 2.3.1.15 | - | -
rxn08552: glycerol-3-phosphate acyltransferase (C18:1) | Glycerol-3-phosphate + Octadecenoyl-ACP ⇌ ACP + 1-octadec-11-enoyl-sn-glycerol 3-phosphate | cytosol | 2.3.1.15 | - | -
rxn08083: 1-tetradecanoyl-sn-glycerol 3-phosphate O-acyltransferase (n-C12:0) | Dodecanoyl-ACP + 1-dodecanoyl-sn-glycerol 3-phosphate → ACP + 1,2-didodecanoyl-sn-glycerol 3-phosphate | cytosol | 2.3.1.51 | - | -
rxn08547: glycerol-3-phosphate acyltransferase (C14:0) | Glycerol-3-phosphate + Myristoyl-ACP → ACP + 1-tetradecanoyl-sn-glycerol 3-phosphate | cytosol | 2.3.1.15 | - | -
rxn08084: 1-tetradecanoyl-sn-glycerol 3-phosphate O-acyltransferase (n-C14:0) | Myristoyl-ACP + 1-tetradecanoyl-sn-glycerol 3-phosphate → ACP + 1,2-ditetradecanoyl-sn-glycerol 3-phosphate | cytosol | 2.3.1.51 | - | -
rxn10212: myristoyl-1-acylglycerol-3-phosphate O-acyltransferase | Myristoyl-CoA + 1-tetradecanoyl-sn-glycerol 3-phosphate → CoA + 1,2-ditetradecanoyl-sn-glycerol 3-phosphate | cytosol | 2.3.1.51 | - | -
rxn08549: glycerol-3-phosphate acyltransferase (C16:0) | Glycerol-3-phosphate + Palmitoyl-ACP → ACP + 1-hexadecanoyl-sn-glycerol 3-phosphate | cytosol | 2.3.1.15 | - | -
rxn08086: 1-hexadecanoyl-sn-glycerol 3-phosphate O-acyltransferase (n-C16:0) | Palmitoyl-ACP + 1-hexadecanoyl-sn-glycerol 3-phosphate → ACP + 1,2-dihexadecanoyl-sn-glycerol 3-phosphate | cytosol | 2.3.1.51 | - | -
rxn10211: palmitoyl-1-acylglycerol-3-phosphate O-acyltransferase | Palmitoyl-CoA + 1-hexadecanoyl-sn-glycerol 3-phosphate → CoA + 1,2-dihexadecanoyl-sn-glycerol 3-phosphate | cytosol | 2.3.1.51 | - | -
rxn08550: glycerol-3-phosphate acyltransferase (C16:1) | Glycerol-3-phosphate + Hexadecenoyl-ACP → ACP + 1-hexadec-9-enoyl-sn-glycerol 3-phosphate | cytosol | 2.3.1.15 | - | -
rxn08087: 1-hexadec-7-enoyl-sn-glycerol 3-phosphate O-acyltransferase (n-C16:1) | Hexadecenoyl-ACP + 1-hexadec-9-enoyl-sn-glycerol 3-phosphate → ACP + 1,2-dihexadec-9-enoyl-sn-glycerol 3-phosphate | cytosol | 2.3.1.51 | - | -
rxn08551: glycerol-3-phosphate acyltransferase (C18:0) | Glycerol-3-phosphate + Octadecanoyl-ACP → ACP + 1-octadecanoyl-sn-glycerol 3-phosphate | cytosol | 2.3.1.15 | - | -
rxn08088: 1-octadecanoyl-sn-glycerol 3-phosphate O-acyltransferase (n-C18:0) | Octadecanoyl-ACP + 1-octadecanoyl-sn-glycerol 3-phosphate → ACP + 1,2-dioctadecanoyl-sn-glycerol 3-phosphate | cytosol | 2.3.1.51 | - | -
rxn10213: stearoyl-1-acylglycerol-3-phosphate O-acyltransferase | strcoa + 1-octadecanoyl-sn-glycerol 3-phosphate → CoA + 1,2-dioctadecanoyl-sn-glycerol 3-phosphate | cytosol | 2.3.1.51 | - | -
rxn08713: heptosyltransferase IV (LPS core synthesis) | ADP-L-glycero-D-manno-heptose + glucosyl-glucosyl-galactosyl-glucosyl-inner core oligosaccharide lipid A ⇌ ADP + core oligosaccharide lipid A | cytosol | 2.4.1.56 | - | -
rxn08857: Lysyl-tRNA synthetase | ATP + L-Lysine + H+ + tRNA(Lys) → PPi + AMP + L-Lysine-tRNA (Lys) | cytosol | 6.1.1.6 | - | -
rxn09010: 5'-nucleotidase (dIMP) | H2O + dIMP → Phosphate + H+ + Deoxyinosine | cytosol | 3.1.3.5 | - | -
rxn09108: Phosphatidylglycerol synthase (n-C12:0) | Glycerol-3-phosphate + CDP-1,2-didodecanoylglycerol ⇌ CMP + Phosphatidylglycerophosphate didodecanoyl | cytosol | 2.7.8.5 | - | -
rxn09109: Phosphatidylglycerol synthase (n-C14:0) | Glycerol-3-phosphate + CDP-1,2-ditetradecanoylglycerol ⇌ CMP + Phosphatidylglycerophosphate ditetradecanoyl | cytosol | 2.7.8.5 | - | -
rxn09110: Phosphatidylglycerol synthase (n-C14:1) | Glycerol-3-phosphate + CDP-1,2-ditetradec-7-enoylglycerol ⇌ CMP + Phosphatidylglycerophosphate ditetradec-7-enoyl | cytosol | 2.7.8.5 | - | -
rxn09111: Phosphatidylglycerol synthase (n-C16:0) | Glycerol-3-phosphate + CDP-1,2-dihexadecanoylglycerol → CMP + Phosphatidylglycerophosphate dihexadecanoyl | cytosol | 2.7.8.5 | - | -
rxn09112: Phosphatidylglycerol synthase (n-C16:1) | Glycerol-3-phosphate + CDP-1,2-dihexadec-9-enoylglycerol ⇌ CMP + Phosphatidylglycerophosphate dihexadec-9-enoyl | cytosol | 2.7.8.5 | - | -
rxn09113: Phosphatidylglycerol synthase (n-C18:0) | Glycerol-3-phosphate + CDP-1,2-dioctadecanoylglycerol ⇌ CMP + Phosphatidylglycerophosphate dioctadecanoyl | cytosol | 2.7.8.5 | - | -
rxn09114: Phosphatidylglycerol synthase (n-C18:1) | Glycerol-3-phosphate + CDP-1,2-dioctadec-11-enoylglycerol ⇌ CMP + Phosphatidylglycerophosphate dioctadec-11-enoyl | cytosol | 2.7.8.5 | - | -
rxn09340: UDP-N-acetyl-D-galactosamine pyrophosphohydrolase (periplasm) | H2O + UDP-N-acetyl-D-galactosamine → UMP + N-Acetyl-D-galactosamine 1-phosphate | cytosol | 3.6.1.45 | - | -
rxn09341: UDP-N-acetyl-D-glucosamine pyrophosphohydrolase (periplasm) | H2O + UDP-N-acetylglucosamine → UMP + N-Acetyl-D-glucosamine1-phosphate | cytosol | 3.6.1.45 | - | -
rxn09348: UDPgalactose pyrophosphohydrolase | H2O + UDP-galactose → UMP + D-Galactose 1-phosphate | cytosol | 3.6.1.45 | - | -
rxn09355: UDP-D-glucuronate pyrophosphohydrolase (periplasm) | H2O + UDPglucuronate → UMP + D-Glucuronate 1-phosphate | cytosol | 3.6.1.45 | - | -
rxn09399: 1,4-alpha-glucan branching enzyme | Amylose ⇌ Glycogen | cytosol | 2.4.1.18 | - | -
rxn05740: cpd00155 phosphorylase | Phosphate + H+ + Glycogen ⇌ Glucose-1-phosphate + glycogen(n-1) | cytosol | 2.4.1.1 | - | -
rxn10363: glycogen phosphorylase | Phosphate + H+ + branching glycogen ⇌ Glucose-1-phosphate + glycogen(n-1)branch | cytosol | 2.4.1.1 | - | -
rxn08615: glycogen synthase (ADPGlc) | ADPglucose + glycogen(n-1) ⇌ ADP + Glycogen | cytosol | 2.4.1.21 | - | -
rxn08605: 1,4-alpha-glucan branching enzyme (glycogen -> bglycogen) | Glycogen ⇌ branching glycogen | cytosol | 2.4.1.18 | - | -
rxn09398: glycogen synthase (UDPGlc) | UDP-glucose + glycogen(n-1) ⇌ UDP + Glycogen | cytosol | 2.4.1.11 | - | -
rxn09412: glutamate-5-semialdehyde dehydrogenase | NADH + L-Glutamyl 5-phosphate ⇌ NAD + Phosphate + L-Glutamate5-semialdehyde | cytosol | 1.2.1.41 | - | -
rxn09889: dihydroxy-acid dehydratase (2,3-dihydroxy-3-methylpentanoate) | 2,3-Dihydroxy-3-methylvalerate → H2O + (R)-2-Oxo-3-methylpentanoate | cytosol | 4.2.1.9 | - | -
rxn09952: alpha-amylase | Starch ⇌ Dextrin | cytosol | 3.2.1.1 | - | -
rxn09995: xylan 1,4-beta-xylosidase | H2O + 1,4-beta-D-Xylan ⇌ Xylose | cytosol | 3.2.1.37 | - | -
rxn10060: NAD kinase (dTTP) | NAD + TTP → NADP + dTDP | cytosol | 2.7.1.23 | - | -
rxn10091: cob(I)alamin adenosyltransferase | H2O + ATP + Cbl ⇌ Phosphate + PPi + Calomide | cytosol | 2.5.1.17 | - | -
rxn10192: CDP-glycerol:poly(glycerophosphate) glycerophosphotransferase | 45 CDPglycerol + N-Acetyl-beta-D-mannosaminyl-1,4-N-acetyl-D- glucosaminyldiphosphoundecaprenol → 45 CMP + Prenol-45n teichoic acid | cytosol | 2.7.8.12 | - | -
rxn10202: palmitoyl-glycerol-3-phosphate O-acyltransferase | Glycerol-3-phosphate + Palmitoyl-CoA → CoA + 1-hexadecanoyl-sn-glycerol 3-phosphate | cytosol | 2.3.1.15 | - | -
rxn10203: myristoyl-glycerol-3-phosphate O-acyltransferase | Glycerol-3-phosphate + Myristoyl-CoA → CoA + 1-tetradecanoyl-sn-glycerol 3-phosphate | cytosol | 2.3.1.15 | - | -
rxn10205: isoheptadecanoyl-glycerol-3-phosphate O-acyltransferase | Glycerol-3-phosphate + fa11coa → CoA + 1-isoheptadecanoyl-sn-glycerol 3-phosphate | cytosol | 2.3.1.15 | - | -
rxn10214: isoheptadecanoyl-1-acylglycerol-3-phosphate O-acyltransferase | fa11coa + 1-isoheptadecanoyl-sn-glycerol 3-phosphate → CoA + 1,2-diisoheptadecanoyl-sn-glycerol 3-phosphate | cytosol | 2.3.1.51 | - | -
rxn10206: anteisoheptadecanoyl-glycerol-3-phosphate O-acyltransferase | Glycerol-3-phosphate + fa12coa → CoA + 1-anteisoheptadecanoyl-sn-glycerol 3-phosphate | cytosol | 2.3.1.15 | - | -
rxn10215: anteisoheptadecanoyl-1-acylglycerol-3-phosphate O-acyltransferase | fa12coa + 1-anteisoheptadecanoyl-sn-glycerol 3-phosphate → CoA + 1,2-dianteisoheptadecanoyl-sn-glycerol 3-phosphate | cytosol | 2.3.1.51 | - | -
rxn10207: isotetradecanoyl-glycerol-3-phosphate O-acyltransferase | Glycerol-3-phosphate + fa1coa → CoA + 1-isotetradecanoyl-sn-glycerol 3-phosphate | cytosol | 2.3.1.15 | - | -
rxn10216: isotetradecanoyl-1-acylglycerol-3-phosphate O-acyltransferase | fa1coa + 1-isotetradecanoyl-sn-glycerol 3-phosphate → CoA + 1,2-diisotetradecanoyl-sn-glycerol 3-phosphate | cytosol | 2.3.1.51 | - | -
rxn10208: isopentadecanoyl-glycerol-3-phosphate O-acyltransferase | Glycerol-3-phosphate + fa3coa → CoA + 1-isopentadecanoyl-sn-glycerol 3-phosphate | cytosol | 2.3.1.15 | - | -
rxn10217: isopentadecanoyl-1-acylglycerol-3-phosphate O-acyltransferase | fa3coa + 1-isopentadecanoyl-sn-glycerol 3-phosphate → CoA + 1,2-diisopentadecanoyl-sn-glycerol 3-phosphate | cytosol | 2.3.1.51 | - | -
rxn10209: anteisopentadecanoyl-glycerol-3-phosphate O-acyltransferase | Glycerol-3-phosphate + fa4coa → CoA + 1-anteisopentadecanoyl-sn-glycerol 3-phosphate | cytosol | 2.3.1.15 | - | -
rxn10218: anteisopentadecanoyl-1-acylglycerol-3-phosphate O-acyltransferase | fa4coa + 1-anteisopentadecanoyl-sn-glycerol 3-phosphate → CoA + 1,2-dianteisopentadecanoyl-sn-glycerol 3-phosphate | cytosol | 2.3.1.51 | - | -
rxn10210: isohexadecanoyl-glycerol-3-phosphate O-acyltransferase | Glycerol-3-phosphate + fa6coa → CoA + 1-isohexadecanoyl-sn-glycerol 3-phosphate | cytosol | 2.3.1.15 | - | -
rxn10219: isohexadecanoyl-1-acylglycerol-3-phosphate O-acyltransferase | fa6coa + 1-isohexadecanoyl-sn-glycerol 3-phosphate → CoA + 1,2-diisohexadecanoyl-sn-glycerol 3-phosphate | cytosol | 2.3.1.51 | - | -
rxn10259: isoheptadecanoyl-CDPdiacylglycerol:sn-glycerol-3-phosphate 3-phosphatidyltransferase | Glycerol-3-phosphate + CDP-1,2-diisoheptadecanoylglycerol → CMP + Diisoheptadecanoylphosphatidylglycerophosphate | cytosol | 2.7.8.5 | - | -
rxn10260: anteisoheptadecanoyl-CDPdiacylglycerol:sn-glycerol-3-phosphate 3-phosphatidyltransferase | Glycerol-3-phosphate + CDP-1,2-dianteisoheptadecanoylglycerol → CMP + Dianteisoheptadecanoylphosphatidylglycerophosphate | cytosol | 2.7.8.5 | - | -
rxn10261: isotetradecanoyl-CDPdiacylglycerol:sn-glycerol-3-phosphate 3-phosphatidyltransferase | Glycerol-3-phosphate + CDP-1,2-diisotetradecanoylglycerol → CMP + Diisotetradecanoylphosphatidylglycerophosphate | cytosol | 2.7.8.5 | - | -
rxn10262: isopentadecanoyl-CDPdiacylglycerol:sn-glycerol-3-phosphate 3-phosphatidyltransferase | Glycerol-3-phosphate + CDP-1,2-diisopentadecanoylglycerol → CMP + Diisopentadecanoylphosphatidylglycerophosphate | cytosol | 2.7.8.5 | - | -
rxn10263: anteisopentadecanoyl-CDPdiacylglycerol:sn-glycerol-3-phosphate 3-phosphatidyltransferase | Glycerol-3-phosphate + CDP-1,2-dianteisopentadecanoylglycerol → CMP + Dianteisopentadecanoylphosphatidylglycerophosphate | cytosol | 2.7.8.5 | - | -
rxn10264: isohexadecanoyl-CDPdiacylglycerol:sn-glycerol-3-phosphate 3-phosphatidyltransferase | Glycerol-3-phosphate + CDP-1,2-diisohexadecanoylglycerol → CMP + Diisohexadecanoylphosphatidylglycerophosphate | cytosol | 2.7.8.5 | - | -
rxn10289: palmitoyl-lipoteichoic acid synthesis (n=24), linked, unsubstituted | 24 CDPglycerol + Diglucosyl-1,2 dipalmitoylglycerol → 24 CMP + Palmitoyllipoteichoic acid (n=24), linked, unsubstituted | cytosol | 2.7.8.12 | - | -
rxn10290: myristoyl-lipoteichoic acid synthesis (n=24), linked, unsubstituted | 24 CDPglycerol + Diglucosyl-1,2 dimyristoylglycerol → 24 CMP + Myristoyllipoteichoic acid (n=24), linked, unsubstituted | cytosol | 2.7.8.12 | - | -
rxn10291: stearoyl-lipoteichoic acid synthesis (n=24), linked, unsubstituted | 24 CDPglycerol + Diglucosyl-1,2 distearoylglycerol → 24 CMP + Stearoyllipoteichoic acid (n=24), linked, unsubstituted | cytosol | 2.7.8.12 | - | -
rxn10292: isoheptadecanoyl-lipoteichoic acid synthesis (n=24), linked, unsubstituted | 24 CDPglycerol + Diglucosyl-1,2 diisoheptadecanoylglycerol → 24 CMP + Isoheptadecanoyllipoteichoic acid (n=24), linked, unsubstituted | cytosol | 2.7.8.12 | - | -
rxn10293: anteisoheptadecanoyl-lipoteichoic acid synthesis (n=24), linked, unsubstituted | 24 CDPglycerol + Diglucosyl-1,2 dianteisoheptadecanoylglycerol → 24 CMP + Anteisoheptadecanoyllipoteichoic acid (n=24), linked, unsubstituted | cytosol | 2.7.8.12 | - | -
rxn10294: isotetradecanoyl-lipoteichoic acid synthesis (n=24), linked, unsubstituted | 24 CDPglycerol + Diglucosyl-1,2 diisotetradecanoylglycerol → 24 CMP + Isotetradecanoyllipoteichoic acid (n=24), linked, unsubstituted | cytosol | 2.7.8.12 | - | -
rxn10295: isopentadecanoyl-lipoteichoic acid synthesis (n=24), linked, unsubstituted | 24 CDPglycerol + Diglucosyl-1,2 diisopentadecanoylglycerol → 24 CMP + Isopentadecanoyllipoteichoic acid (n=24), linked, unsubstituted | cytosol | 2.7.8.12 | - | -
rxn10296: anteisopentadecanoyl-lipoteichoic acid synthesis (n=24), linked, unsubstituted | 24 CDPglycerol + Diglucosyl-1,2 dianteisopentadecanoylglycerol → 24 CMP + Anteisopentadecanoyllipoteichoic acid (n=24), linked, unsubstituted | cytosol | 2.7.8.12 | - | -
rxn10297: isohexadecanoyl-lipoteichoic acid synthesis (n=24), linked, unsubstituted | 24 CDPglycerol + Diglucosyl-1,2 diisohexadecanoylglycerol → 24 CMP + Isohexadecanoyllipoteichoic acid (n=24), linked, unsubstituted | cytosol | 2.7.8.12 | - | -
rxn10520: fructose-bisphosphate oxidase | NAD + D-fructose-1,6-bisphosphate ⇌ NADH + H+ + 4-ketofructose 1,6-bisphosphate | cytosol | - | - | -
rxn10422: 4-ketofructose 1,6-bisphosphate phosphatase | 4-ketofructose 1,6-bisphosphate ⇌ Phosphate + 4,5-diketo-6-deoxyfructose 1-phosphate | cytosol | - | - | -
rxn10494: 6-deoxy-5-ketofructose 1-phosphate synthase | NADH + H+ + 4,5-diketo-6-deoxyfructose 1-phosphate ⇌ NAD + 6-deoxy-5-ketofructose 1-phosphate | cytosol | - | - | -
rxn10493: 6-deoxy-5-ketofructose 1-phosphate reductase | NADH + H+ + 6-deoxy-5-ketofructose 1-phosphate ⇌ NAD + 6-deoxy-5-ketomannitol 1-phosphate | cytosol | - | - | -
rxn10790: Ferrochelatase | Protoporphyrin + Iron(II) mycobactin T ⇌ Heme + 2 H+ + mycobactin T | cytosol | - | - | -
rxn12218: ferrochelatase | Fe2+ + Protoporphyrin ⇌ Heme + 2 H+ | cytosol | - | - | -
rxn10798: Mycobactin Fe transfer | Iron(II) mycobactin T ⇌ Fe2+ + mycobactin T | cytosol | - | - | -
rxn11547: S-Adenosyl-L-methionine:tRNA (uracil-5-)-methyltransferase | S-Adenosyl-L-methionine + tRNA uridine → S-Adenosyl-homocysteine + H+ + tRNA containing thymine | cytosol | 2.1.1.35 | - | -
rxn11548: S-Adenosyl-L-methionine:tRNA (guanine-N1-)-methyltransferase | S-Adenosyl-L-methionine + tRNA guanine → S-Adenosyl-homocysteine + H+ + tRNA containing N1-methylguanine | cytosol | 2.1.1.31 | - | -
rxn11951: S-Adenosyl-L-methionine:tRNA (uracil-5-)-methyltransferase | S-Adenosyl-L-methionine + tRNA UpsiC → S-Adenosyl-homocysteine + H+ + tRNA TpsiC | cytosol | 2.1.1.35 | - | -
rxn12778: adenine phosphoribosyltransferase | PPi + AICAR ⇌ PRPP + C04051 | cytosol | 2.4.2.7 | - | -
rxn13420: 3-Hydroxybutyryl-CoA-hydratase | H2O + Crotonyl-CoA ⇌ 3-Hydroxybutyryl-CoA | cytosol | - | - | -
rxn13421: 3-Hydroxybutyryl-CoA-reductase | NAD + 3-Hydroxybutyryl-CoA ⇌ NADH + H+ + Acetoacetyl-CoA | cytosol | - | - | -
rxn13906: Spermidine dehydrogenase | 4-Aminobutanal + 1,3-Propanediamine + FADH2 → H2O + FAD + Spermidine | cytosol | - | - | -
rxn13936: Peptidoglycan subunit synthesis | 2 Undecaprenyl-diphospho-N-acetylmuramoyl--N-acetylglucosamine-L-ala-D-glu-meso-2-6-diaminopimeloyl-D-ala-D-ala → 2 H+ + 2 Bactoprenyl diphosphate + two linked disacharide pentapeptide murein units (uncrosslinked, middle of chain) | cytosol | - | - | -
rxn08888: murein crosslinking transpeptidase 1B:(A2pm->A2pm) (periplasm) | two linked disacharide pentapeptide murein units (uncrosslinked, middle of chain) ⇌ Ala-Ala + two disacharide linked murein units, pentapeptide corsslinked tripeptide (A2pm->A2pm) (middle of chain) | cytosol | - | - | -
rxn08932: murein L,D-endopeptidase (murein5px3p) (periplasm) | H2O + two disacharide linked murein units, pentapeptide corsslinked tripeptide (A2pm->A2pm) (middle of chain) ⇌ two linked disacharide pentapeptide and tripeptide murein units (uncrosslinked, middle of chain) | cytosol | - | - | -
rxn14132: [enzyme]-S-sulfanylcysteine:tRNA-uridine sulfurtransferase(ATP-hydrolysing) | ATP + tRNA uridine + C15812 ⇌ PPi + AMP + C15811 + tRNA containing s2U | cytosol | 2.8.1.4 | - | -
rxn14173: Nitrite:(acceptor) oxidoreductase | 2 H+ + 2 Cytochrome c2+ + Nitrate → H2O + Nitrite + 2 Cytochrome c3+ | cytosol | 1.7.99.4 | - | -
rxn07199: thiol-containing-reductant:hydroperoxide oxidoreductase | 2 RSH + ROOH ⇌ H2O + ROH + R-S-S-R | cytosol | 1.11.1.15 | - | -
rxn12013: thiol-containing-reductant:hydroperoxide oxidoreductase | H2O + Alcohol + R-S-S-R → 2 RSH + ROOH | cytosol | 1.11.1.15 | - | -
rxn10563: indolepyruvate ferredoxin oxidoreductase (hydroxyphenylpyvurate) | CoA + p-hydroxyphenylpyruvate + 2 ferredoxin (oxidized) 2[4Fe-4S] ⇌ CO2 + H+ + 4-Hydroxyphenylacetyl-CoA + 2 ferredoxin (reduced) 2[4Fe-4S] | cytosol | - | - | -
rxn13768: Ech Hydrogenase | ferredoxin (reduced) 2[4Fe-4S] ⇌ ferredoxin (oxidized) 2[4Fe-4S] | cytosol | - | - | -
rxn12886: Delta(3,5)-Delta(2,4)-dienoyl-CoA isomerase | trans-3-C18-CoA ⇌ trans-2-C18-CoA | cytosol | - | - | -
rxn13101: Enoyl reductase TSC13 | NADPH + H+ + trans-2-C18-CoA ⇌ NADP + octadecanoyl-CoA | cytosol | - | - | -
rxn13043: Acyl-CoA desaturase 1 | O2 + 2 H+ + octadecanoyl-CoA ⇌ 2 H2O + octadecanoyl-9-ene-CoA | cytosol | - | - | -
rxn13058: Acyl-coenzyme A oxidase | O2 + octadecanoyl-9-ene-CoA ⇌ H2O2 + trans-2-C181-CoA | cytosol | - | - | -
rxn13088: Peroxisomal 2,4-dienoyl-CoA reductase SPS19 | NADPH + H+ + trans-2-C181-CoA ⇌ NADP + trans-3-C18-CoA | cytosol | - | - | -